Organism: Trueperella pecoris. Proteins placed by automatic annotation (unreviewed entries).

Member: purine-nucleoside phosphorylase (EC 2.4.2.1). Genes: INS88_06925 (A0A7M1QV34)
  a purine 2'-deoxy-D-ribonucleoside + phosphate = a purine nucleobase + 2-deoxy-alpha-D-ribose 1-phosphate [RHEA:36431]

Pathway: purine nucleoside salvage (purine metabolism) in Trueperella pecoris.
